Citric Acid Cycle in Robiginitalea myxolifaciens DSM 21019
Subsystem of EMBL GEMs Robiginitalea myxolifaciens DSM 21019, a genome-scale metabolic model of Robiginitalea myxolifaciens DSM 21019. It holds 9 reactions and 11 genes.
The model file names no subsystems; reactions are grouped by the subsystem or pathway that their identifiers have in BiGG, VMH, KEGG or MetaCyc, so a group may be only a fragment of its pathway.

- CoA + S Succinyldihydrolipoamide → Succinyl-CoA + Dihydrolipoamide in the cytosol. Oxoglutarate dehydrogenase (dihydrolipoamide S-succinyltransferase) (EC 2.3.1.61), encoded by WP_092980700.1.
- ATP + CoA + Succinate ⇌ ADP + Phosphate + Succinyl-CoA in the cytosol. Succinyl-CoA synthetase (ADP-forming) (EC 6.2.1.5), encoded by WP_092982300.1 and WP_092983521.1.
- Fumarate + H2O ⇌ L-Malate in the cytosol. Fumarase (EC 4.2.1.2), encoded by WP_092982225.1.
- L-Malate + NAD+ ⇌ H+ + NADH + Oxaloacetate in the cytosol. Malate dehydrogenase (EC 1.1.1.37), encoded by WP_092983029.1.
- Acetyl-CoA + H2O + Oxaloacetate → Citrate + CoA + H+ in the cytosol. Citrate synthase (EC 2.3.3.3), encoded by WP_092983162.1.
- Citrate ⇌ Isocitrate in the cytosol. Aconitase (EC 4.2.1.3), encoded by WP_092982743.1.
- Isocitrate + NADP+ ⇌ 2-Oxoglutarate + CO2 + NADPH in the cytosol. Isocitrate dehydrogenase (NADP) (EC 1.1.1.42), encoded by WP_092982698.1.
- 2-Oxoglutarate + CoA + NAD+ → CO2 + NADH + Succinyl-CoA in the cytosol. 2-Oxogluterate dehydrogenase (EC 2.3.1.61), encoded by WP_092980700.1 and WP_092980701.1 and WP_092983484.1.
- 2-Oxoglutarate + H+ → CO2 + Succinic semialdehyde in the cytosol. 2 oxoglutarate decarboxylase (EC 4.1.1.71), encoded by WP_092980701.1 or WP_092982204.1.

Genes: WP_092982743.1, WP_092980700.1, WP_092980701.1, WP_092983484.1, WP_092983162.1, WP_092982225.1, WP_092982698.1, WP_092983029.1, WP_092982204.1, WP_092982300.1, WP_092983521.1